One subsystem of EMBL GEMs Tepidanaerobacter acetatoxydans Re1, a genome-scale metabolic model of Tepidanaerobacter acetatoxydans Re1: 3 reactions and 3 genes.
The model file names no subsystems; reactions are grouped by the subsystem or pathway that their identifiers have in BiGG, VMH, KEGG or MetaCyc, so a group may be only a fragment of its pathway.

reaction | equation | compartment | EC | gene rule | PMID
DCMP deaminase | DCMP + H+ + H2O <=> DUMP + Ammonium | cytosol | 3.5.4.12 | WP_013779145.1 | -
Pyrimidine-nucleoside phosphorylase (cytosine) | Cytosine + Alpha-D-Ribose 1-phosphate => Cytidine + Phosphate | cytosol | 2.4.2.2 | WP_013779041.1 | -
Uridine kinase (ITP:Uridine) | ITP + Uridine => H+ + IDP + UMP | cytosol | 2.7.1.48 | WP_013777913.1 | -

Genes: WP_013779145.1, WP_013779041.1, WP_013777913.1

Subsystem: Pyrimidine metabolism